# Cell cycle organisation > DNA replication > preinitiation > origin recognition complex > component ORC1

Organism: Lactuca sativa
Source: MapMan bin assignment (PLAZA 5.0)

Genes assigned to this bin (1):
- Lsat_1_v5_gn_2_97601

Identifier: 13.2.1.1.1
Parent bin: Cell cycle organisation > DNA replication > preinitiation > origin recognition complex
